Organism: Novosphingobium taihuense. Proteins placed by automatic annotation (unreviewed entries).

Sub-pathway: L-serine from 3-phospho-D-glycerate
Step 1 of 3: phosphoglycerate dehydrogenase (EC 1.1.1.95). Genes: GGR37_001189 (A0A7W7AAY9)
  (2R)-3-phosphoglycerate + NAD(+) = 3-phosphooxypyruvate + NADH + H(+) [RHEA:12641]
Step 2 of 3: phosphoserine transaminase (EC 2.6.1.52). Genes: GGR37_001190 (A0A7W7ETI7)
  O-phospho-L-serine + 2-oxoglutarate = 3-phosphooxypyruvate + L-glutamate [RHEA:14329]
  4-(phosphooxy)-L-threonine + 2-oxoglutarate = (R)-3-hydroxy-2-oxo-4-phosphooxybutanoate + L-glutamate [RHEA:16573]
Step 3 of 3: phosphoserine phosphatase (EC 3.1.3.3). Genes: GGR37_000867 (A0A7W7A994)
  O-phospho-L-serine + H2O = L-serine + phosphate [RHEA:21208]
  O-phospho-D-serine + H2O = D-serine + phosphate [RHEA:24873]

Pathway: L-serine biosynthesis (amino-acid biosynthesis) in Novosphingobium taihuense.
